# RNA processing > RNA modification > tRNA methylation > TRM6-TRM61 tRNA adenosine-methyltransferase complex

Organism: Davidia involucrata
Source: MapMan bin assignment (PLAZA 5.0)

RNA processing > RNA modification > tRNA methylation > TRM6-TRM61 tRNA adenosine-methyltransferase complex > component TRM61 (1):
Dinv35088

RNA processing > RNA modification > tRNA methylation > TRM6-TRM61 tRNA adenosine-methyltransferase complex > component TRM6 (2):
Dinv31836, Dinv39509

Identifier: 16.5.7.1
Parent bin: RNA processing > RNA modification > tRNA methylation
Child terms with annotated genes: RNA processing > RNA modification > tRNA methylation > TRM6-TRM61 tRNA adenosine-methyltransferase complex > component TRM61 (1); RNA processing > RNA modification > tRNA methylation > TRM6-TRM61 tRNA adenosine-methyltransferase complex > component TRM6 (2)
